Menaquinone biosynthesis in Candidatus Methylospira mobilis

Class: Quinol/quinone metabolism. Proteins placed by automatic annotation (unreviewed entries).

Sub-pathway: menaquinol from 1,4-dihydroxy-2-naphthoate
Step 2 of 2: demethylmenaquinone methyltransferase (EC 2.1.1.163); 2-methoxy-6-polyprenyl-1,4-benzoquinol methylase (EC 2.1.1.201). Genes: ubiE (F6R98_03580, A0A5Q0BD42)
  a 2-demethylmenaquinol + S-adenosyl-L-methionine = a menaquinol + S-adenosyl-L-homocysteine + H(+) [RHEA:42640]
  a 2-methoxy-6-(all-trans-polyprenyl)benzene-1,4-diol + S-adenosyl-L-methionine = a 5-methoxy-2-methyl-3-(all-trans-polyprenyl)benzene-1,4-diol + S-adenosyl-L-homocysteine + H(+) [RHEA:28286]

Not placed at a step:
Other members. Genes: F6R98_15130 (A0A5Q0BNL6)
